Gluconeogenesis in Halioglobus maricola

Class: Carbohydrate biosynthesis. Proteins placed by automatic annotation (unreviewed entries).

Member: glucose-6-phosphate isomerase (EC 5.3.1.9). Genes: pgi (EY643_16420, A0A5P9NMQ7)
  alpha-D-glucose 6-phosphate = beta-D-fructose 6-phosphate [RHEA:11816]
Member: triose-phosphate isomerase (EC 5.3.1.1). Genes: tpiA (EY643_03530, A0A5P9NHW8)
  D-glyceraldehyde 3-phosphate = dihydroxyacetone phosphate [RHEA:18585]
Member: phosphoenolpyruvate carboxykinase (ATP) (EC 4.1.1.49). Genes: pckA (EY643_15610, A0A5P9NMI2)
  oxaloacetate + ATP = phosphoenolpyruvate + ADP + CO2 [RHEA:18617]
